Organism: Oryza sativa Kitaake
Source: MapMan bin assignment (PLAZA 5.0)

Genes assigned to this bin (1):
- OsKitaake01g471400

MapMan bin: Cell cycle organisation > mitosis and meiosis > meiotic recombination > meiotic crossover > class II interference-insensitive crossover pathway > MUS81-dependent pathway > MUS81-EME1 Holliday junction cleavage heterodimer > component MUS81
Identifier: 13.3.5.5.2.1.1.1
Parent bin: Cell cycle organisation > mitosis and meiosis > meiotic recombination > meiotic crossover > class II interference-insensitive crossover pathway > MUS81-dependent pathway > MUS81-EME1 Holliday junction cleavage heterodimer
